Organism: Caenorhabditis elegans

Inferred computationally, by protein orthology, from the curated human pathway; names of forms and residue numbers follow that pathway's proteins.

Steps, following the curated links (steps without a link are placed after those that make their inputs):

Reaction 1: GLUT2 (SLC2A2) tetramer transports Glc from extracellular region to cytosol
Glc [extracellular region] => Glc [cytosol]
Catalysed by: GLUT2 / SLC2A2 tetramer [plasma membrane], D-glucose transmembrane transporter activity
Where:
  Glc = D-glucopyranose
  GLUT2 / SLC2A2 tetramer = complex of 4 Homologues of SLC2A2
  Homologues of SLC2A2 = any of fdgt-2, SLC2A2 (C35A11.4), SLC2A2 (R09B5.11), SLC2A2 (fdgt-1), SLC2A2 (Y37A1A.3), SLC2A2 (C03B1.7), SLC2A2 (F13B12.2), SLC2A2 (F53H8.3), SLC2A2 (K09C4.5), SLC2A2 (K09C4.4), SLC2A2 (K09C4.1), slcf-2, SLC2A2 (ZK829.9), SLC2A2 (F11D5.7), SLC2A2 (C03B1.13), SLC2A2 (F48E3.2), SLC2A2 (F11D5.5), SLC2A2 (Y61A9LA.1), SLC2A2 (Y39B6A.41), SLC2A2 (Y39E4B.5), SLC2A2 (K08H10.6), SLC2A2 (K08F9.1)
References, PMID: 9751501, 10987651, 9354798, 11780755, 8457197

Reaction 2: GLUT14 (SLC2A14) tetramer transports Glc from extracellular region to cytosol
Glc [extracellular region] => Glc [cytosol]
Catalysed by: GLUT14 / SLC2A14 tetramer [plasma membrane], D-glucose transmembrane transporter activity
Where:
  GLUT14 / SLC2A14 tetramer = complex of 4 Homologues of SLC2A14
  Homologues of SLC2A14 = any of fdgt-2, SLC2A14 (C35A11.4), SLC2A14 (R09B5.11), SLC2A14 (fdgt-1), SLC2A14 (Y37A1A.3), SLC2A14 (C03B1.7), SLC2A14 (F13B12.2), SLC2A14 (F53H8.3), SLC2A14 (K09C4.5), SLC2A14 (K09C4.4), SLC2A14 (K09C4.1), slcf-2, SLC2A14 (ZK829.9), SLC2A14 (F11D5.7), SLC2A14 (C03B1.13), SLC2A14 (F48E3.2), SLC2A14 (F11D5.5), SLC2A14 (Y61A9LA.1), SLC2A14 (Y39B6A.41), SLC2A14 (Y39E4B.5), SLC2A14 (K08H10.6), SLC2A14 (K08F9.1)
References, PMID: 12504846

Reaction 3: GLUT3 (SLC2A3) tetramer transports Glc from extracellular region to cytosol
Glc [extracellular region] => Glc [cytosol]
Catalysed by: GLUT3 / SLC2A3 tetramer [plasma membrane], D-glucose transmembrane transporter activity
Where:
  GLUT3 / SLC2A3 tetramer = complex of 4 Homologues of SLC2A3
  Homologues of SLC2A3 = any of fdgt-2, SLC2A3 (C35A11.4), SLC2A3 (R09B5.11), SLC2A3 (fdgt-1), SLC2A3 (Y37A1A.3), SLC2A3 (C03B1.7), SLC2A3 (F13B12.2), SLC2A3 (F53H8.3), SLC2A3 (K09C4.5), SLC2A3 (K09C4.4), SLC2A3 (K09C4.1), slcf-2, SLC2A3 (ZK829.9), SLC2A3 (F11D5.7), SLC2A3 (C03B1.13), SLC2A3 (F48E3.2), SLC2A3 (F11D5.5), SLC2A3 (Y61A9LA.1), SLC2A3 (Y39B6A.41), SLC2A3 (Y39E4B.5), SLC2A3 (K08H10.6), SLC2A3 (K08F9.1)
References, PMID: 8457197

Reaction 4: Glucose is secreted across the plasma membrane
Glc [cytosol] => Glc [extracellular region]
Catalysed by: GLUT2 / SLC2A2 tetramer [plasma membrane], D-glucose transmembrane transporter activity
References, PMID: 9751501, 9354798, 8457197

Reaction 5: GLUT4 (SLC2A4) tetramer transports Glc from extracellular region to cytosol
Glc [extracellular region] => Glc [cytosol]
Catalysed by: GLUT4 / SLC2A4 tetramer [plasma membrane], D-glucose transmembrane transporter activity
Where:
  GLUT4 / SLC2A4 tetramer = complex of 4 Homologues of SLC2A4
  Homologues of SLC2A4 = any of fdgt-2, SLC2A4 (C35A11.4), SLC2A4 (R09B5.11), SLC2A4 (fdgt-1), SLC2A4 (Y37A1A.3), SLC2A4 (C03B1.7), SLC2A4 (F13B12.2), SLC2A4 (F53H8.3), SLC2A4 (K09C4.5), SLC2A4 (K09C4.4), SLC2A4 (K09C4.1), slcf-2, SLC2A4 (ZK829.9), SLC2A4 (F11D5.7), SLC2A4 (C03B1.13), SLC2A4 (F48E3.2), SLC2A4 (F11D5.5), SLC2A4 (Y61A9LA.1), SLC2A4 (Y39B6A.41), SLC2A4 (Y39E4B.5), SLC2A4 (K08H10.6), SLC2A4 (K08F9.1)
References, PMID: 2656669, 1756912, 11994746, 1918382

Reaction 6: GLUT1 tetramer binds 4xATP
4 ATP [cytosol] + GLUT1 / SLC2A1 tetramer [plasma membrane] => GLUT1:ATP tetramer [plasma membrane]
Where:
  GLUT1 / SLC2A1 tetramer = complex of 4 SLC2A1 (fdgt-1)
  GLUT1:ATP tetramer = complex of GLUT1 / SLC2A1 tetramer, ATP
References, PMID: 17635959

Reaction 7: GLUT1:ATP tetramer dissociates to GLUT1 tetramer and 4xATP
GLUT1:ATP tetramer [plasma membrane] => 4 ATP [cytosol] + GLUT1 / SLC2A1 tetramer [plasma membrane]
References, PMID: 17635959
Followed by: step 8

Reaction 8: GLUT1 (SLC2A1) tetramer transports Glc from extracellular region to cytosol
Glc [extracellular region] => Glc [cytosol]
Catalysed by: GLUT1 / SLC2A1 tetramer [plasma membrane], D-glucose transmembrane transporter activity
Inhibited by: ATP [cytosol]
References, PMID: 11681785, 15902306, 11425315

Reaction 9: GLUT7 and GLUT11 transport glucose and fructose
hexoses transported by GLUT7/11 [extracellular region] => hexoses transported by GLUT7/11 [cytosol]
Catalysed by: GLUT7/11 [plasma membrane], sugar transmembrane transporter activity
Where:
  hexoses transported by GLUT7/11 = any of Fru, Glc
  Fru = D-fructose
  GLUT7/11 = any of Homologues of SLC2A3, Homologues of SLC2A7
  Homologues of SLC2A7 = any of fdgt-2, SLC2A7 (C35A11.4), SLC2A7 (R09B5.11), SLC2A7 (fdgt-1), SLC2A7 (Y37A1A.3), SLC2A7 (C03B1.7), SLC2A7 (F13B12.2), SLC2A7 (F53H8.3), SLC2A7 (K09C4.5), SLC2A7 (K09C4.4), SLC2A7 (K09C4.1), slcf-2, SLC2A7 (ZK829.9), SLC2A7 (F11D5.7), SLC2A7 (C03B1.13), SLC2A7 (F48E3.2), SLC2A7 (F11D5.5), SLC2A7 (Y61A9LA.1), SLC2A7 (Y39B6A.41), SLC2A7 (Y39E4B.5), SLC2A7 (K08H10.6), SLC2A7 (K08F9.1)
References, PMID: 16154905, 11741323, 15033637, 11583593

Reaction 10: SLC2A9 transports Fru, Glc, urate
Fru,Glc,urate [extracellular region] => Fru,Glc,urate [cytosol]
Catalysed by: Homologues of SLC2A9 [plasma membrane], transmembrane transporter activity
Where:
  Fru,Glc,urate = any of Fru, Glc, urate
  urate = 7,9-dihydro-1H-purine-2,6,8(3H)-trione
  Homologues of SLC2A9 = any of fdgt-2, SLC2A9 (C35A11.4), SLC2A9 (R09B5.11), SLC2A9 (fdgt-1), SLC2A9 (Y37A1A.3), SLC2A9 (C03B1.7), SLC2A9 (F13B12.2), SLC2A9 (F53H8.3), SLC2A9 (K09C4.5), SLC2A9 (K09C4.4), SLC2A9 (K09C4.1), slcf-2, SLC2A9 (ZK829.9), SLC2A9 (F11D5.7), SLC2A9 (C03B1.13), SLC2A9 (F48E3.2), SLC2A9 (F11D5.5), SLC2A9 (Y61A9LA.1), SLC2A9 (Y39B6A.41), SLC2A9 (Y39E4B.5), SLC2A9 (K08H10.6), SLC2A9 (K08F9.1)
References, PMID: 18327257, 14739288, 10860667

Members (22): C03B1.13, C03B1.7, C35A11.4, F11D5.5, F11D5.7, F13B12.2, F48E3.2, F53H8.3, K08F9.1, K08H10.6, K09C4.1, K09C4.4, K09C4.5, R09B5.11, Y37A1A.3, Y39B6A.41, Y39E4B.5, Y61A9LA.1, ZK829.9, fdgt-1, fdgt-2, slcf-2

Pathway: Cellular hexose transport
Reactome R-CEL-189200; GO: hexose transmembrane transport (GO:0008645)

Parent pathway: SLC-mediated transmembrane transport

References, PMID: 12568659, 16186415, 18660845, 11780753, 15546855